Pyridoxine 5'-phosphate biosynthesis in Actinomadura craniellae

Class: Cofactor biosynthesis. Proteins placed by automatic annotation (unreviewed entries).

Sub-pathway: pyridoxine 5'-phosphate from D-erythrose 4-phosphate
Step 3 of 5: phosphoserine transaminase (EC 2.6.1.52). Genes: serC (DPM19_06800, A0A365H919)
  O-phospho-L-serine + 2-oxoglutarate = 3-phosphooxypyruvate + L-glutamate [RHEA:14329]
  4-(phosphooxy)-L-threonine + 2-oxoglutarate = (R)-3-hydroxy-2-oxo-4-phosphooxybutanoate + L-glutamate [RHEA:16573]
